Organism: Xanthomonas cerealis pv. cerealis. Proteins placed by automatic annotation (unreviewed entries).

Other members. Genes: E4A48_15160 (A0A514EFQ0)

Pathway: Fe-Mo cofactor biosynthesis (cofactor biosynthesis) in Xanthomonas cerealis pv. cerealis.
